Carbon fixation in photosynthetic organisms - Pedobacter terrestris AW1-32
KEGG pathway peda00710
Organism: Pedobacter terrestris AW1-32
Genes are placed on KEGG's reference pathway by orthology. The organism may not use every step.
Only part of this genome's gene assignments is listed here.
Class: Metabolism > Energy metabolism

Reactions
- 3-Phospho-D-glyceroyl phosphate => D-Glyceraldehyde 3-phosphate. D-Glyceraldehyde 3-phosphate + Orthophosphate + NAD+ <=> 3-Phospho-D-glyceroyl phosphate + NADH + H+ (R01061, EC 1.2.1.12). Catalysed by glyceraldehyde 3-phosphate dehydrogenase (phosphorylating): gap (ACJVDH_14700).
- D-Glyceraldehyde 3-phosphate <=> Glycerone phosphate (R01015, EC 5.3.1.1). Catalysed by triosephosphate isomerase (TIM): tpiA (ACJVDH_05160).
